# Alanine, aspartate and glutamate metabolism - Rhodoblastus sp. SSC7
KEGG pathway rhj00250
Organism: Rhodoblastus sp. SSC7 (Prokaryotes > Bacteria > Alphaproteobacteria > Rhodoblastus)
Derived from the reference map by orthology, which does not show that the pathway is active here.
Only part of this genome's gene assignments is listed here.
Class: Metabolism > Amino acid metabolism

GABA (gamma-Aminobutyrate) shunt (module M00027, partly present):
1. L-Glutamate => 4-Aminobutanoate. Reaction R00261.
2. 4-Aminobutanoate <=> Succinate semialdehyde. 4-Aminobutanoate + 2-Oxoglutarate <=> Succinate semialdehyde + L-Glutamate (R01648, EC 2.6.1.19). Catalysed by 4-aminobutyrate aminotransferase: gabT (HZY79_05855). Alternatively: 4-Aminobutanoate + Pyruvate <=> Succinate semialdehyde + L-Alanine (R10178, EC 2.6.1.96). Catalysed by 4-aminobutyrate---pyruvate transaminase: HZY79_15435.
3. Succinate semialdehyde => Succinate. Succinate semialdehyde + NAD+ + H2O <=> Succinate + NADH + H+ (R00713, EC 1.2.1.16). Catalysed by succinate-semialdehyde dehydrogenase / glutarate-semialdehyde dehydrogenase: HZY79_03700. Alternatively: Succinate semialdehyde + NADP+ + H2O <=> Succinate + NADPH + H+ (R00714, EC 1.2.1.16, 1.2.1.79). Catalysed by succinate-semialdehyde dehydrogenase / glutarate-semialdehyde dehydrogenase: HZY79_03700.

Further reactions:
* L-Glutamate <=> Ammonia + 2-Oxoglutarate. L-Glutamate + NAD+ + H2O <=> 2-Oxoglutarate + Ammonia + NADH + H+ (R00243, EC 1.4.1.2). Catalysed by glutamate dehydrogenase: HZY79_06560.
* L-Glutamate <=> Ammonia + 2-Oxoglutarate. L-Glutamate + NADP+ + H2O <=> 2-Oxoglutarate + Ammonia + NADPH + H+ (R00248, EC 1.4.1.13). Catalysed by glutamate synthase (NADPH) large chain: gltB (HZY79_07670); glutamate synthase (NADPH) small chain: HZY79_07680.
* L-Glutamine + 2-Oxoglutarate => L-Glutamate. 2 L-Glutamate + NADP+ <=> L-Glutamine + 2-Oxoglutarate + NADPH + H+ (R00114, EC 1.4.1.13). Catalysed by glutamate synthase (NADPH) large chain: gltB; glutamate synthase (NADPH) small chain: HZY79_07680.
* L-Glutamine => Ammonia + L-Glutamate. L-Glutamine + H2O <=> L-Glutamate + Ammonia (R00256, EC 3.5.1.2, 6.3.5.5). Catalysed by glutaminase: HZY79_01545; carbamoyl-phosphate synthase large subunit: carB (HZY79_09265); carbamoyl-phosphate synthase small subunit: carA (HZY79_09445); phosphoribosylformylglycinamidine synthase subunit PurQ / glutaminase: purQ (HZY79_04645).
* L-Glutamine => Carbamoyl phosphate. 2 ATP + L-Glutamine + HCO3- + H2O <=> 2 ADP + Orthophosphate + L-Glutamate + Carbamoyl phosphate (R00575, EC 6.3.5.5). Catalysed by carbamoyl-phosphate synthase large subunit: carB; carbamoyl-phosphate synthase small subunit: carA.
* L-Glutamine => 5-Phosphoribosylamine. 5-Phosphoribosylamine + Diphosphate + L-Glutamate <=> L-Glutamine + 5-Phospho-alpha-D-ribose 1-diphosphate + H2O (R01072, EC 2.4.2.14). Catalysed by amidophosphoribosyltransferase: HZY79_10180.
* (S)-1-Pyrroline-5-carboxylate <=> L-Glutamate. (S)-1-Pyrroline-5-carboxylate + NAD+ + 2 H2O <=> L-Glutamate + NADH + H+ (R00707, EC 1.2.1.88). Catalysed by RHH-type transcriptional regulator, proline utilization regulon repressor / proline dehydrogenase / delta 1-pyrroline-5-carboxylate dehydrogenase: putA (HZY79_06275).
* (S)-1-Pyrroline-5-carboxylate <=> L-Glutamate. (S)-1-Pyrroline-5-carboxylate + NADP+ + 2 H2O <=> L-Glutamate + NADPH + H+ (R00708, EC 1.2.1.88). Catalysed by RHH-type transcriptional regulator, proline utilization regulon repressor / proline dehydrogenase / delta 1-pyrroline-5-carboxylate dehydrogenase: putA.
* Pyruvate => L-Alanine. L-Alanine + NAD+ + H2O <=> Pyruvate + Ammonia + NADH + H+ (R00396, EC 1.4.1.1). Catalysed by alanine dehydrogenase: ald (HZY79_15845).
* L-Aspartate <=> Oxaloacetate. L-Aspartate + 2-Oxoglutarate <=> Oxaloacetate + L-Glutamate (R00355, EC 2.6.1.1). Catalysed by aspartate aminotransferase: HZY79_09175.
* L-Aspartate => N6-(1,2-Dicarboxyethyl)-AMP. GTP + IMP + L-Aspartate <=> GDP + Orthophosphate + N6-(1,2-Dicarboxyethyl)-AMP (R01135, EC 6.3.4.4). Catalysed by adenylosuccinate synthase: HZY79_07835.
* N6-(1,2-Dicarboxyethyl)-AMP => Fumarate. N6-(1,2-Dicarboxyethyl)-AMP <=> Fumarate + AMP (R01083, EC 4.3.2.2). Catalysed by adenylosuccinate lyase: HZY79_11185.
* L-Aspartate => N-Carbamoyl-L-aspartate. Carbamoyl phosphate + L-Aspartate <=> Orthophosphate + N-Carbamoyl-L-aspartate (R01397, EC 2.1.3.2). Catalysed by aspartate carbamoyltransferase catalytic subunit: HZY79_12905.
* L-Aspartate => N-(L-Arginino)succinate. ATP + L-Citrulline + L-Aspartate <=> AMP + Diphosphate + N-(L-Arginino)succinate (R01954, EC 6.3.4.5). Catalysed by argininosuccinate synthase: HZY79_01855.
* N-(L-Arginino)succinate => Fumarate. N-(L-Arginino)succinate <=> Fumarate + L-Arginine (R01086, EC 4.3.2.1). Catalysed by argininosuccinate lyase: argH (HZY79_05700).
